Tetrahydrobiopterin metabolism in Aliivibrio salmonicida LFI1238
Subsystem of AGORA2 Aliivibrio salmonicida LFI1238, a genome-scale metabolic model of Aliivibrio salmonicida LFI1238, version 2.01. It holds 3 reactions and 2 genes.

reaction | equation | compartment | EC | gene rule | PMID
6, 7-Dihydropteridine Reductase | 6,7-dihydrobiopterin + H+ + NADH → NAD+ + 5,6,7,8-tetrahydrobiopterin | cytosol | 1.5.1.34 | Aliivibrio_salmonicida_LFI1238__.RAST.CDS.3810 | -
GTP Cyclohydrolase I | GTP + H2O → 7,8-dihydroneopterin 3-triphosphate(4-) + Formate + H+ | cytosol | 3.5.4.16 | Aliivibrio_salmonicida_LFI1238__.RAST.CDS.2058 | -
NADPH:6, 7-Dihydropteridine Oxidoreductase Ec:1.5.1.34 | 6,7-dihydrobiopterin + H+ + NADPH → NADP+ + 5,6,7,8-tetrahydrobiopterin | cytosol | - | Aliivibrio_salmonicida_LFI1238__.RAST.CDS.3810 | -

Genes: Aliivibrio_salmonicida_LFI1238__.RAST.CDS.3810, Aliivibrio_salmonicida_LFI1238__.RAST.CDS.2058